Riboflavin biosynthesis in Psychrobacter piscatorii

Class: Cofactor biosynthesis. Proteins placed by automatic annotation (unreviewed entries).

Sub-pathway: 2-hydroxy-3-oxobutyl phosphate from D-ribulose 5-phosphate
Step 1 of 1: 3,4-dihydroxy-2-butanone-4-phosphate synthase (EC 4.1.99.12). Genes: ribB (AS194_05205, A0A0T6DTD8)
  D-ribulose 5-phosphate = (2S)-2-hydroxy-3-oxobutyl phosphate + formate + H(+) [RHEA:18457]

Sub-pathway: 5-amino-6-(D-ribitylamino)uracil from GTP
Step 1 of 4: GTP cyclohydrolase II (EC 3.5.4.25). Genes: ribA (AS194_02765, A0A0T6DP30)
  GTP + 4 H2O = 2,5-diamino-6-hydroxy-4-(5-phosphoribosylamino)-pyrimidine + formate + 2 phosphate + 3 H(+) [RHEA:23704]
Step 2 of 4: diaminohydroxyphosphoribosylaminopyrimidine deaminase (EC 3.5.4.26); 5-amino-6-(5-phosphoribosylamino)uracil reductase (EC 1.1.1.193). Genes: AS194_02025 (A0A0T6DQ03)
  2,5-diamino-6-hydroxy-4-(5-phosphoribosylamino)-pyrimidine + H2O + H(+) = 5-amino-6-(5-phospho-D-ribosylamino)uracil + NH4(+) [RHEA:21868]
  5-amino-6-(5-phospho-D-ribitylamino)uracil + NADP(+) = 5-amino-6-(5-phospho-D-ribosylamino)uracil + NADPH + H(+) [RHEA:17845]

Sub-pathway: riboflavin from 2-hydroxy-3-oxobutyl phosphate and 5-amino-6-(D-ribitylamino)uracil
Step 1 of 2: 6,7-dimethyl-8-ribityllumazine synthase (EC 2.5.1.78). Genes: ribH (AS194_00055, A0A0T6DUT2)
  (2S)-2-hydroxy-3-oxobutyl phosphate + 5-amino-6-(D-ribitylamino)uracil = 6,7-dimethyl-8-(1-D-ribityl)lumazine + phosphate + 2 H2O + H(+) [RHEA:26152]
